A KEGG organism pathway
Organism: Buchnera aphidicola F009 (Myzus persicae) (Prokaryotes > Bacteria > Enterobacteria > Buchnera)
The steps and any description are KEGG's general ones. This genome's genes are matched to them by orthology.

Reactions
L-Aspartate => 4-Phospho-L-aspartate. ATP + L-Aspartate <=> ADP + 4-Phospho-L-aspartate (R00480, EC 2.7.2.4). Catalysed by bifunctional aspartokinase / homoserine dehydrogenase 1: thra (BUMPF009_CDS00401).
Sulfate => Adenylyl sulfate. ATP + Sulfate <=> Diphosphate + Adenylyl sulfate (R00529, EC 2.7.7.4). Catalysed by sulfate adenylyltransferase subunit 1: cysn (BUMPF009_CDS00176); sulfate adenylyltransferase subunit 2: cysd (BUMPF009_CDS00175).
Pyruvate + L-Aspartate 4-semialdehyde => (2S,4S)-4-Hydroxy-2,3,4,5-tetrahydrodipicolinate. L-Aspartate 4-semialdehyde + Pyruvate <=> (2S,4S)-4-Hydroxy-2,3,4,5-tetrahydrodipicolinate + H2O (R10147, EC 4.3.3.7). Catalysed by 4-hydroxy-tetrahydrodipicolinate synthase: dapa (BUMPF009_CDS00499).
(2S,4S)-4-Hydroxy-2,3,4,5-tetrahydrodipicolinate => 2,3,4,5-Tetrahydrodipicolinate. 2,3,4,5-Tetrahydrodipicolinate + NAD+ + H2O <=> (2S,4S)-4-Hydroxy-2,3,4,5-tetrahydrodipicolinate + NADH + H+ (R04198, EC 1.17.1.8). Catalysed by 4-hydroxy-tetrahydrodipicolinate reductase: dapb (BUMPF009_CDS00449).
(2S,4S)-4-Hydroxy-2,3,4,5-tetrahydrodipicolinate => 2,3,4,5-Tetrahydrodipicolinate. 2,3,4,5-Tetrahydrodipicolinate + NADP+ + H2O <=> (2S,4S)-4-Hydroxy-2,3,4,5-tetrahydrodipicolinate + NADPH + H+ (R04199, EC 1.17.1.8). Catalysed by 4-hydroxy-tetrahydrodipicolinate reductase: dapb.

Other genes on the map
asd (BUMPF009_CDS00151): Asd [K00133; EC 1.2.1.11]

Compounds on the reference map, across all species
S-Adenosyl-L-methionine; Pyruvate; L-Aspartate; Sulfate; L-Arginine; L-Serine; L-Tyrosine; L-Threonine; Adenylyl sulfate; L-Aspartate 4-semialdehyde; Isonocardicin A; 3-(4-Hydroxyphenyl)pyruvate; Nocardicin E; Nocardicin A; 4-Phospho-L-aspartate; (S)-4-Hydroxymandelate; 4-Hydroxyphenylglyoxylate; 2,3,4,5-Tetrahydrodipicolinate; N-Acetyl-L-2-amino-6-oxopimelate; L-4-Hydroxyphenylglycine; SQ 26180; Nocardicin C; Isonocardicin C; Nocardicin G; (2S,4S)-4-Hydroxy-2,3,4,5-tetrahydrodipicolinate; C20911; C20912; C20913; C20914; C20915; C20916; Tabtoxin; Tabtoxinine-beta-lactam; Isotabtoxin; Tabtoxinine-delta-lactam; N1-Acetyl-tabtoxinine-beta-lactam; Sulfazecin; MM 42842; 3alpha-Hydroxy-3-aminoacylmonobactamic acid

Name of this pathway: Monobactam biosynthesis - Buchnera aphidicola F009 (Myzus persicae)
KEGG pathway bapf00261
Class: Metabolism > Biosynthesis of other secondary metabolites

Monobactams are beta-lactam antibiotics containing a monocyclic beta-lactam nucleus, which is structurally different from penicillin and cephalosporin core structures with another fused ring. This diagram shows biosynthesis of nocardicin A, a naturally occurring monobactam, via the pentapeptide formed by condensation of L-4-hydroxyphenylglycine (L-pHPG), L-arginine and L-serine. Other naturally occurring monobactams are also shown but the biosynthetic pathway is not yet fully characterized. Sulfazecin and other 3-aminomonobactamic acid derivatives are derived from serine or threonine, and tabtoxinine-beta-lactam is a phytotoxin. Aztreonam, a synthetic monobactam originally isolated as SQ 26,180 from Chromobacterium violaceum, is the first clinically used monobactam.

Related pathways
Alanine, aspartate and glutamate metabolism; Glycine, serine and threonine metabolism; Lysine biosynthesis; Phenylalanine, tyrosine and tryptophan biosynthesis
